Organism: Anaerohalosphaera lusitana ST-NAGAB-D1, genome GCF_002007645.1 (Planctomycetota); 3 of 11 orthologous groups of one pathway present.

- Gdh, Glucose 1-dehydrogenase (COG1063; EC 1.1.1.47): STSP2_RS07180 (WP_205848027.1, 698 aa), STSP2_RS10085 (WP_146662313.1, 341 aa), STSP2_RS10480 (WP_146662460.1, 343 aa), STSP2_RS13200 (WP_236782708.1, 354 aa)
- GntF, Gluconate kinase (COG1070; EC 2.7.1.12): STSP2_RS11175 (WP_146662686.1, 496 aa), STSP2_RS11750 (WP_146662887.1, 496 aa)
- GarK, Glycerate 2-kinase (COG1929; EC 2.7.1.165): STSP2_RS03485 (WP_146659891.1, 373 aa)
Not found in this genome: Gld (COG2303), Gnl (COG3386), GntK (COG3265), Gad (COG4948), CutA (COG1529), CutB (COG1319), CutC (COG2080), GckA (COG2379)

Pathway or system: Non-phosphorylated Entner-Doudoroff pathway.
